Organism: Arabidopsis thaliana
Source: MapMan bin assignment (PLAZA 5.0)

Genes assigned to this bin (1):
- CBP20 (CAP-binding protein 20)

MapMan bin: RNA processing > RNA 5'-end capping > CBP80-CBP20 mRNA Cap-Binding complex (CBC) > component CBP20
Identifier: 16.1.3.2
Parent bin: RNA processing > RNA 5'-end capping > CBP80-CBP20 mRNA Cap-Binding complex (CBC)
